Organism: Thermococcus chitonophagus. Proteins placed by automatic annotation (unreviewed entries).

Sub-pathway: UDP-N-acetyl-alpha-D-glucosamine from N-acetyl-alpha-D-glucosamine 1-phosphate
Step 1 of 1: UDP-N-acetylglucosamine diphosphorylase (EC 2.7.7.23); glucosamine-1-phosphate N-acetyltransferase (EC 2.3.1.157). Genes: A3L04_02285 (A0A160VUA0)
  N-acetyl-alpha-D-glucosamine 1-phosphate + UTP + H(+) = UDP-N-acetyl-alpha-D-glucosamine + diphosphate [RHEA:13509]
  alpha-D-glucosamine 1-phosphate + acetyl-CoA = N-acetyl-alpha-D-glucosamine 1-phosphate + CoA + H(+) [RHEA:13725]

Pathway: UDP-N-acetyl-alpha-D-glucosamine biosynthesis (nucleotide-sugar biosynthesis) in Thermococcus chitonophagus.
